One subsystem of Aeromonas_bestiarum_S25_bc25_testmultiplegenomes (TheMEMOLab/SalmonMicrobialGenomeAtlas_SMGA), a genome-scale metabolic model of Aeromonas bestiarum: 11 reactions and 15 genes.

- N-acetyl-D-mannosamine + Water + Phosphoenolpyruvate → N-acetylneuraminate + hydrogenphosphate in the cytosol. N-acetylneuraminate synthase, encoded by Aeromonas_bestiarum_S25_bc25__testmultiplegenomes.RAST.CDS.1853.
- N-acetylneuraminate + CTP → CMP-N-acetyl-beta-neuraminate(2-) + Diphosphate in the cytosol. CMP Sialic Acid Synthase, encoded by Aeromonas_bestiarum_S25_bc25__testmultiplegenomes.RAST.CDS.1854.
- N-Acetyl-D-galactosamine 6-phosphate + Water → Acetate + D-galactosamine-6-phosphate in the cytosol. N-acetylgalactosamine-6-phosphate amidohydrolase, encoded by Aeromonas_bestiarum_S25_bc25__testmultiplegenomes.RAST.CDS.1614 or Aeromonas_bestiarum_S25_bc25__testmultiplegenomes.RAST.CDS.967.
- N,N-diacetylchitobiose + Water ⇌ 2 N-acetyl-D-glucosamine in the cytosol. Hexosaminidase (EC 3.2.1.52), encoded by Aeromonas_bestiarum_S25_bc25__testmultiplegenomes.RAST.CDS.3534 or Aeromonas_bestiarum_S25_bc25__testmultiplegenomes.RAST.CDS.1617.
- N-acetyl-D-glucosamine + ATP → N-acetyl-D-glucosamine 6-phosphate(2-) + ADP + proton in the cytosol. N-Acetylglucosamine Kinase (EC 2.7.1.59), encoded by Aeromonas_bestiarum_S25_bc25__testmultiplegenomes.RAST.CDS.3571.
- N-acetyl-D-glucosamine 6-phosphate(2-) + Water → Acetate + D-Glucosamine 6-phosphate in the cytosol. N-Acetylglucosamine-6-Phosphate Deacetylase (EC 3.5.1.25), encoded by Aeromonas_bestiarum_S25_bc25__testmultiplegenomes.RAST.CDS.1614 or Aeromonas_bestiarum_S25_bc25__testmultiplegenomes.RAST.CDS.967.
- D-Glucosamine 6-phosphate + Water → D-Fructose 6-phosphate + Ammonium in the cytosol. Glucosamine-6-Phosphate Deaminase (EC 3.5.99.6), encoded by Aeromonas_bestiarum_S25_bc25__testmultiplegenomes.RAST.CDS.1615.
- D-Fructose 6-phosphate + L-glutamine → D-Glucosamine 6-phosphate + L-glutamate in the cytosol. Glutamine-Fructose-6-Phosphate Transaminase (EC 2.6.1.16), encoded by Aeromonas_bestiarum_S25_bc25__testmultiplegenomes.RAST.CDS.157.
- N-Acetyl-D-glucosamine 1-phosphate + proton + UTP → Diphosphate + UDP-N-acetyl-alpha-D-glucosamine(2-) in the cytosol. UDP-N-Acetylglucosamine Diphosphorylase (EC 2.7.7.23), encoded by Aeromonas_bestiarum_S25_bc25__testmultiplegenomes.RAST.CDS.151 and Aeromonas_bestiarum_S25_bc25__testmultiplegenomes.RAST.CDS.151.
- (R)-3-Hydroxytetradecanoyl-[acyl-carrier protein] + UDP-N-acetyl-alpha-D-glucosamine(2-) ⇌ acyl carrier protein + UDP-3-O-(3-hydroxytetradecanoyl)-N-acetylglucosamine in the cytosol. UDP-N-acetylglucosamine acyltransferase (EC 2.3.1.129), encoded by Aeromonas_bestiarum_S25_bc25__testmultiplegenomes.RAST.CDS.3642 or (Aeromonas_bestiarum_S25_bc25__testmultiplegenomes.RAST.CDS.3938 or Aeromonas_bestiarum_S25_bc25__testmultiplegenomes.RAST.CDS.2501 or Aeromonas_bestiarum_S25_bc25__testmultiplegenomes.RAST.CDS.3937).
- Phosphoenolpyruvate + UDP-N-acetyl-alpha-D-glucosamine(2-) ⇌ hydrogenphosphate + UDP-N-acetyl-3-O-(1-carboxyvinyl)-D-glucosamine in the cytosol. UDP-N-acetylglucosamine 1-carboxyvinyltransferase (EC 2.5.1.7), encoded by Aeromonas_bestiarum_S25_bc25__testmultiplegenomes.RAST.CDS.518.

Subsystem: Aminosugar metabolism